Valine, leucine and isoleucine biosynthesis - Fructilactobacillus carniphilus
KEGG pathway fcp00290
Organism: Fructilactobacillus carniphilus (Prokaryotes > Bacteria > Bacilli > Fructilactobacillus)
Projected from a reference pathway through KEGG orthologs, so not all of it need apply to this organism.
Only part of this genome's gene assignments is listed here.
Class: Metabolism > Amino acid metabolism

Reactions
Pyruvate => (S)-2-Acetolactate. (S)-2-Acetolactate + CO2 <=> 2 Pyruvate (R00226, EC 2.2.1.6). Catalysed by acetolactate synthase I/II/III large subunit: alsS (M3M37_03630).
2-Oxobutanoate => (S)-2-Aceto-2-hydroxybutanoate. Pyruvate + 2-Oxobutanoate <=> (S)-2-Aceto-2-hydroxybutanoate + CO2 (R08648, EC 2.2.1.6). Catalysed by acetolactate synthase I/II/III large subunit: alsS.
